Organism: Thermomonas carbonis. Proteins placed by automatic annotation (unreviewed entries).

Sub-pathway: AMP from IMP
Step 1 of 2: adenylosuccinate synthase (EC 6.3.4.4). Genes: purA (H9L16_10050, A0A7G9SMH6)
  IMP + L-aspartate + GTP = N(6)-(1,2-dicarboxyethyl)-AMP + GDP + phosphate + 2 H(+) [RHEA:15753]
Step 2 of 2: adenylosuccinate lyase (EC 4.3.2.2). Genes: purB (H9L16_12595, A0A7G9SNS7)
  N(6)-(1,2-dicarboxyethyl)-AMP = fumarate + AMP [RHEA:16853]
  (2S)-2-[5-amino-1-(5-phospho-beta-D-ribosyl)imidazole-4-carboxamido]succinate = 5-amino-1-(5-phospho-beta-D-ribosyl)imidazole-4-carboxamide + fumarate [RHEA:23920]

Pathway: AMP biosynthesis via de novo pathway (purine metabolism) in Thermomonas carbonis.
